XMP biosynthesis via de novo pathway in Cerasibacillus terrae

Class: Purine metabolism. Proteins placed by automatic annotation (unreviewed entries).

Sub-pathway: XMP from IMP
Step 1 of 1: IMP dehydrogenase (EC 1.1.1.205). Genes: guaB (FHP05_11365, A0A5C8NNP1)
  IMP + NAD(+) + H2O = XMP + NADH + H(+) [RHEA:11708]
